Phosphatidylethanolamine biosynthesis in Decorospora gaudefroyi

Class: Phospholipid metabolism. Proteins placed by automatic annotation (unreviewed entries).

Sub-pathway: phosphatidylethanolamine from CDP-diacylglycerol
Step 1 of 2: CDP-diacylglycerol--serine O-phosphatidyltransferase (EC 2.7.8.8). Genes: BDW02DRAFT_568126 (A0A6A5KDN6)
  a CDP-1,2-diacyl-sn-glycerol + L-serine = a 1,2-diacyl-sn-glycero-3-phospho-L-serine + CMP + H(+) [RHEA:16913]
Step 2 of 2: phosphatidylserine decarboxylase (EC 4.1.1.65). Genes: PSD2 (BDW02DRAFT_573728, A0A6A5K0W7), PSD1 (BDW02DRAFT_577176, A0A6A5KNF2)
  a 1,2-diacyl-sn-glycero-3-phospho-L-serine + H(+) = a 1,2-diacyl-sn-glycero-3-phosphoethanolamine + CO2 [RHEA:20828]

Not placed at a step:
Other members. Genes: BDW02DRAFT_568486 (A0A6A5KFK1)
